Organism: Acinetobacter lanii. Proteins placed by automatic annotation (unreviewed entries).

Member: 6-carboxytetrahydropterin synthase (EC 4.1.2.50). Genes: G8D99_06060 (A0A6G8S3P5)
  7,8-dihydroneopterin 3'-triphosphate + H2O = 6-carboxy-5,6,7,8-tetrahydropterin + triphosphate + acetaldehyde + 2 H(+) [RHEA:27966]
Member: 7-carboxy-7-deazaguanine synthase (EC 4.3.99.3). Genes: queE (G8D99_10115, A0A6G8S528)
  6-carboxy-5,6,7,8-tetrahydropterin + H(+) = 7-carboxy-7-carbaguanine + NH4(+) [RHEA:27974]
Member: 7-cyano-7-deazaguanine synthase (EC 6.3.4.20). Genes: queC (G8D99_10125, A0A6G8S5M9)
  7-carboxy-7-carbaguanine + NH4(+) + 2 ATP = 7-cyano-7-carbaguanine + 2 AMP + 2 diphosphate + 2 H(+) [RHEA:27982]

Pathway: 7-cyano-7-deazaguanine biosynthesis (purine metabolism) in Acinetobacter lanii.
